D-tagatose 6-phosphate degradation in Cytobacillus praedii

Class: Carbohydrate metabolism. Proteins placed by automatic annotation (unreviewed entries).

Sub-pathway: D-glyceraldehyde 3-phosphate and glycerone phosphate from D-tagatose 6-phosphate
Step 1 of 2: tagatose-6-phosphate kinase (EC 2.7.1.144). Genes: lacC (E0Y62_07100, A0A4R1AXD3)
  D-tagatofuranose 6-phosphate + ATP = D-tagatofuranose 1,6-bisphosphate + ADP + H(+) [RHEA:12420]
Step 2 of 2: tagatose-bisphosphate aldolase (EC 4.1.2.40). Genes: lacD (E0Y62_07095, A0A4R1AYD5)
  D-tagatofuranose 1,6-bisphosphate = D-glyceraldehyde 3-phosphate + dihydroxyacetone phosphate [RHEA:22948]
